One subsystem of EMBL GEMs Streptomyces roseoverticillatus NRRL B 3500, a genome-scale metabolic model of Streptomyces roseoverticillatus NRRL B 3500: 3 reactions and 1 gene.
The model file names no subsystems; reactions are grouped by the subsystem or pathway that their identifiers have in BiGG, VMH, KEGG or MetaCyc, so a group may be only a fragment of its pathway.

1. FmnRD dependent monooxygenase  methanesulfonate
   Methanesulfonate + O2 + Flavin mononucleotide reduced -> Formaldehyde + FMN + H+ + H2O + Sulfite  (cytosol)
   Genes: WP_030369643.1

2. FMN dependent monooxygenase  hexanesulfonate
   O2 + Flavin mononucleotide reduced + Hexanesulfonate -> FMN + H+ + H2O + Sulfite + Hexanal  (cytosol)
   Genes: WP_030369643.1

3. FMN dependent monooxygenase  taurine
   O2 + Taurine + Flavin mononucleotide reduced -> FMN + H+ + H2O + Sulfite + Aminoacetaldehyde  (cytosol)
   Genes: WP_030369643.1

Subsystem: Phosphate and sulfur